Pathway: Two-component system - Pasteurella dagmatis
KEGG pathway pdag02020
Organism: Pasteurella dagmatis (Prokaryotes > Bacteria > other Gammaproteobacteria > Pasteurella)
Projected from a reference pathway through KEGG orthologs, so not all of it need apply to this organism.
Class: Environmental Information Processing > Signal transduction

[Interactions and regulation (reference wiring, genes placed by orthology)]
Nitrate/Nitrite is linked to narQ (relation type not given).
narQ activates narP_2 by phosphorylation.
D-Glucose 6-phosphate is linked to uhpC (relation type not given).
cpxA activates cpxR by phosphorylation.
L-Noradrenaline/L-Adrenaline activates qseC.
qseC activates qseB by phosphorylation.
Ubiquinone/Menaquinone/2-Demethylmenaquinone inhibits arcB.
arcB activates arcA by phosphorylation.
glnD activates glnB.
L-Noradrenaline/L-Adrenaline is linked to qseC (relation type not given).
Tetrathionate is linked to ttrS (relation type not given).
ttrS activates ttrR by phosphorylation.
ttrR induces expression of ttrA, ttrB and ttrC.

[Genes]
cpxA (4362423_01411): sensor protein CpxA [K07640; EC 2.7.13.3]
cpxR (4362423_01412): transcriptional regulatory protein CpxR [K07662]
yedY (4362423_00829): sulfoxide reductase catalytic subunit YedY [K07147; EC 1.8.-.-]
yedZ (4362423_00828): sulfoxide reductase heme-binding subunit YedZ [K17247]
qseC (4362423_01133): sensor protein QseC [K07645; EC 2.7.13.3]
qseB (4362423_01134): transcriptional regulatory protein QseB [K07666]
torC (4362423_01956): cytochrome c-type protein TorC [K03532]
torA (4362423_01957): trimethylamine-N-oxide reductase [K07811; EC 1.7.2.3]
torD (4362423_01958): chaperone protein torD [K03533]
arcB (4362423_00328): sensor histidine kinase-like protein [K07648; EC 2.7.13.3]
arcA (4362423_00423): aerobic respiration control protein ArcA [K07773]
dnaA (4362423_00001): chromosomal replication initiator protein DnaA [K02313]
dcuB1 (4362423_00076): anaerobic C4-dicarboxylate transporter DcuB-1 [K07792]
dcuB2 (4362423_01748): anaerobic C4-dicarboxylate transporter DcuB-2 [K07792]
narQ (4362423_01703): sensor protein NarQ [K07674; EC 2.7.13.3]
narP_2 (4362423_01973): nitrate/nitrite response regulator protein [K07685]
frdA_1 (4362423_01149): fumarate reductase flavoprotein subunit [K00244; EC 1.3.5.1]
frdB (4362423_01150): fumarate reductase iron-sulfur subunit [K00245; EC 1.3.5.1]
frdC (4362423_01151): fumarate reductase subunit C [K00246]
frdD (4362423_01152): fumarate reductase subunit D [K00247]
uhpC (4362423_01525): regulatory protein UhpC [K07783]
csrA (4362423_01600): carbon storage regulator [K03563]
htrE (4362423_01803): Heat shock protein E [K07347]
flp1_1 (4362423_01046): flp operon protein Flp1 [K02651]
flp1_2 (4362423_01047): flp operon protein Flp1 [K02651]
4362423_01044: putative tight adherance operon protein [K02279]
rcpA (4362423_01043): type II/IV secretion system secretin RcpA/CpaC [K02280]
4362423_01041: putative tight adherance operon protein [K02282]
tadA1 (4362423_01040): tRNA-specific adenosine deaminase-1 [K02283; EC 7.4.2.8]
tadB (4362423_01039): protein TadB [K12510]
tadC (4362423_01038): proteinTadC [K12511]
glnD (4362423_00536): [protein-PII] uridylyltransferase [K00990; EC 2.7.7.59]
glnB (4362423_01384): nitrogen regulatory protein P-II [K04751]
glnA (4362423_02131): glutamine synthase [K01915; EC 6.3.1.2]
atoD (4362423_01902): Acetate CoA-transferase subunit alpha [K01034; EC 2.8.3.8, 2.8.3.9]
atoA (4362423_01901): Acetate CoA-transferase subunit beta [K01035; EC 2.8.3.8, 2.8.3.9]
atoE (4362423_01900): Short-chain fatty acids transporter [K02106]
thlA (4362423_01899): Acetyl-CoA acetyltransferase [K00626; EC 2.3.1.9]
dctP (4362423_01629): TRAP-T family tripartite ATP-independent periplasmic transporter, binding protein [K11688]
yiaM (4362423_01627): putative TRAP transporter small permease protein [K11689]
siaT_2 (4362423_01628): putative TRAP transporter large permease protein [K11690]
ttrS (4362423_00638): protein Tprotein TrS [K13040; EC 2.7.13.3]
ttrR (4362423_00637): tetrathionate reductase regulon response regulator [K13041]
ttrA (4362423_00641): tetrathionate reductase subunit A [K08357]
ttrB (4362423_00639): tetrathionate reductase subunit B [K08358]
ttrC (4362423_00640): tetrathionate reductase subunit C [K08359]
crp_1 (4362423_00005): catabolite gene activator [K10914]
cydA (4362423_00140): putative cytochrome oxidase subunit 1 [K00425; EC 7.1.1.7]
cydB (4362423_00141): putative cytochrome oxidase subunit 2 [K00426; EC 7.1.1.7]
wza (4362423_00260): polysaccharide export protein Wza [K01991]
amsI (4362423_00259): low molecular weight protein-tyrosine-phosphatase AmsI [K25307; EC 3.1.3.48]
yfkJ (4362423_01722): low molecular weight protein-tyrosine-phosphatase YfkJ [K25307; EC 3.1.3.48]
4362423_00258: putative tyrosine-protein kinase [K16692; EC 2.7.10.3]
